Organism: Rattus norvegicus (translated from human by orthology)

Regulation collected from pathway and interaction resources:
1. Esr1 regulates transcription of [this gene product] [HTRIdb; PMID 18414489]
2. Binding partners, no direction known: A0A0G2JSW3 [HuRI, IntAct; PMID 25416956, 32296183]; A0A1K0FUA4 [HuRI, IntAct; PMID 25416956, 32296183]; A0A8I5ZV52 [HuRI, IntAct; PMID 25416956, 32296183]; A6I4F6 [HuRI, IntAct; PMID 25416956, 31515488, 32296183]; Ahcyl1 [HuRI, IntAct; PMID 32296183]; Hbe1 [HuRI, IntAct; PMID 25416956, 32296183]; Hbe2 [HuRI, IntAct; PMID 25416956, 32296183]

Target: A0A8I6GMB4
Identifier: A0A8I6GMB4